ethylene biosynthesis I (plants)

Organism: Eutrema salsugineum
Source: EsalsugineumCyc enzyme list, placed on PMN pathways by enzyme name (computationally predicted pathway/genome database)

Reactions in order:
1. ATP + L-methionine + H2O => S-adenosyl-L-methionine + phosphate + diphosphate (EC 2.5.1.6; S-ADENMETSYN-RXN)
   enzyme: methionine adenosyltransferase, encoded by THHALV10020887M.G, THHALV10027815M.G, THHALV10028715M.G, THHALV10007845M.G, THHALV10016774M.G, THHALV10001487M.G
2. S-adenosyl-L-methionine => H+ + S-methyl-5'-thioadenosine + 1-aminocyclopropane-1-carboxylate (EC 4.4.1.14; 4.4.1.14-RXN)
   enzyme: 1-aminocyclopropane-1-carboxylate synthase, encoded by THHALV10000582M.G, THHALV10028605M.G, THHALV10027427M.G, THHALV10005927M.G, THHALV10007457M.G, THHALV10029359M.G, THHALV10004145M.G, THHALV10027155M.G, THHALV10011085M.G
3. H+ + L-ascorbate + 1-aminocyclopropane-1-carboxylate + dioxygen => 2 H2O + ethene + dehydroascorbate + hydrogen cyanide + CO2 (EC 1.14.17.4; ETHYL-RXN)
   enzyme: 1-aminocyclopropane-1-carboxylate oxidase, encoded by THHALV10025099M.G, THHALV10008225M.G, THHALV10018919M.G, THHALV10025558M.G, THHALV10010533M.G, THHALV10020993M.G, THHALV10008207M.G, THHALV10010531M.G, THHALV10002047M.G, THHALV10023595M.G

Genes (25): THHALV10020887M.G, THHALV10027815M.G, THHALV10028715M.G, THHALV10007845M.G, THHALV10016774M.G, THHALV10001487M.G, THHALV10000582M.G, THHALV10028605M.G, THHALV10027427M.G, THHALV10005927M.G, THHALV10007457M.G, THHALV10029359M.G, THHALV10004145M.G, THHALV10027155M.G, THHALV10011085M.G, THHALV10025099M.G, THHALV10008225M.G, THHALV10018919M.G, THHALV10025558M.G, THHALV10010533M.G, THHALV10020993M.G, THHALV10008207M.G, THHALV10010531M.G, THHALV10002047M.G, THHALV10023595M.G

Identifier: ETHYL-PWY
Synonyms: ethene biosynthesis from methionine
Pathway class: Ethene Biosynthesis
Evidence in the reference record: experimental
References: PMID 19947911

Summary (from the reference record of this pathway):
General Information: Bacteria, fungi, and plants produce ethylene. In plants, ethylene is an important hormone that regulates plant growth and development. It is well-known as a fruit-ripening hormone and is biologically active in trace amounts. Ethylene also plays a general role as a growth inhibitor in promoting leaf and flower senescence and abscission. In plants, methionine is the only known precursor of ethylene biosynthesis. Ethylene is synthesized from methionine through intermediates S-adenosyl-methionine (SAM) and aminocyclopropane-carboxylate (ACC). Ethylene synthesis can be induced by environmental stress and other plant growth hormones such as auxin. Its production and action can be inhibited by specific ethylene inhibitors such as silver and high concentration of CO2.
